Organism: Calamus simplicifolius
Source: MapMan bin assignment (PLAZA 5.0)

Genes assigned to this bin (1):
- CALSI_Maker00009189

MapMan bin: Protein homeostasis > protein quality control > smallHsp holdase chaperone activities > class-C-III protein
Identifier: 19.1.8.3
Parent bin: Protein homeostasis > protein quality control > smallHsp holdase chaperone activities
